A KEGG organism pathway
Organism: Sulfitobacter pontiacus (Prokaryotes > Bacteria > Alphaproteobacteria > Sulfitobacter)
Projected from a reference pathway through KEGG orthologs, so not all of it need apply to this organism.
Only part of this genome's gene assignments is listed here.

[Reactions]
  Palmitoyl-CoA => Hexadecanoic acid. Palmitoyl-CoA + H2O <=> CoA + Hexadecanoic acid (R01274, EC 3.1.2.2, 3.1.2.-). Catalysed by acyl-CoA thioesterase I: G6548_03805.

The pathway described above: Biosynthesis of unsaturated fatty acids - Sulfitobacter pontiacus
KEGG pathway spot01040
Class: Metabolism > Lipid metabolism
